Clusters of the STRING functional association network
Organism: Cricetulus griseus

Mixed, incl. PR-DUB complex, and Extended PHD (ePHD) domain: Hic2, Znf292, Bicral, Tcf20, Asxl3
SWI/SNF complex, and nBAF complex: Nhsl1, I79_002198, Myom2, I79_005495, I79_005608, Smarca4, I79_006119, Ss18l2, Bcl7b, Smarcd3, CUNH17orf58, Smarcd2, I79_008753, Arid1b, I79_009850, Phf10, I79_011288, Cfap97d1, I79_012296, I79_013261, Smarcc2, I79_013670, Dpf3, I79_014038, Smarcd1, Smarcb1, Arid1a, Arid2, I79_019979, I79_020345, I79_020509, I79_022710, I79_023240, I79_023607, Dpf2, Brd9, I79_025824, I79_025856, I79_025938, I79_026139
SWI/SNF complex, and DPF1-3, N-terminal domain: Nhsl1, I79_002198, I79_005495, I79_005608, Smarca4, Ss18l2, Bcl7b, Smarcd3, CUNH17orf58, Smarcd2, I79_008753, Arid1b, I79_009850, Phf10, I79_011288, I79_012296, I79_013261, Smarcc2, Dpf3, I79_014038, Smarcd1, Smarcb1, Arid1a, Arid2, I79_020345, I79_022710, I79_023240, I79_023607, Dpf2, Brd9, I79_025824, I79_025856, I79_025938, I79_026139
nBAF complex, and SWI/SNF complex: Nhsl1, I79_002198, I79_005608, Smarca4, Bcl7b, Smarcd3, Smarcd2, I79_008753, Arid1b, I79_009850, Phf10, I79_011288, Smarcc2, Dpf3, I79_014038, Smarcd1, Smarcb1, Arid1a, Arid2, I79_020345, I79_022710, I79_023607, Dpf2, Brd9, I79_025824, I79_025856, I79_025938, I79_026139
nBAF complex, and SWI/SNF complex: I79_005608, Smarca4, Smarcd3, Smarcd2, I79_008753, Arid1b, Phf10, I79_011288, Smarcc2, Dpf3, I79_014038, Smarcd1, Smarcb1, Arid1a, Arid2, I79_020345, I79_022710, I79_023607, Dpf2, I79_025824, I79_025856, I79_025938, I79_026139
nBAF complex, and Protein of unknown function DUF3512: I79_005608, Smarca4, Smarcd3, Smarcd2, Arid1b, Phf10, I79_011288, Smarcc2, Dpf3, I79_014038, Smarcd1, Smarcb1, Arid1a, Arid2, I79_022710, I79_025824
nBAF complex: Smarca4, Smarcd3, Smarcd2, Arid1b, I79_011288, Smarcc2, Dpf3, Smarcd1, Smarcb1, Arid1a, I79_022710
Brahma complex, and SMARCC, N-terminal: Smarca4, Smarcc2, Smarcd1, Smarcb1, Arid1a
Mixed, incl. Extraocular skeletal muscle development, and Hemingway/CFA97: Myom2, I79_006119, Cfap97d1, I79_013670, I79_019979, I79_020509
Spermatogenesis, exchange of chromosomal proteins, and IQ calmodulin-binding motif: Prm3, Tnp1, I79_008898, Chd5, I79_024079, I79_024241
Mixed, incl. Regulation of aortic smooth muscle cell differentiation, and Neuronal tyrosine-phosphorylated phosphoinositide-3-kinase adapter: I79_001030, I79_010124, I79_013192, Efemp2, Gramd4
RNA Polymerase II Transcription Elongation: Leo1, I79_001397, Cdk13, Nelfcd, I79_002286, I79_002587, Polr2a, I79_002824, Ccnt2, I79_003761, Rtf1, I79_004330, Cinp, Ell, I79_005718, Ell2, CgPICR_007098, Eaf2, I79_008212, Ctdp1, I79_009809, Ccnk, I79_010679, Supt4h1, Paf1, Supt5h, I79_011089, Nelfa, Iws1, I79_012064, CUNH6orf15, Ssrp1, I79_013985, Eepd1, Polr2k, I79_014650, Cdc73, Cdk9, Supt16h, Ctr9, Nelfe, Polr2l, Polr2c, Polr2f, CgPICR_017319, Polr2d, H671_xg20150, Polr2b, Sidt2, Tcea2, CgPICR_018980, Nelfb, Supt6h, Aff1, I79_024085, I79_024503, Ccnt1, I79_025111, I79_025135
RNA Polymerase II Transcription Elongation, and Negative regulation of histone H3-K27 trimethylation: Leo1, I79_001397, Cdk13, I79_002286, I79_002587, Polr2a, I79_002824, Ccnt2, I79_003761, Rtf1, I79_004330, Cinp, Ell, I79_005718, Ell2, CgPICR_007098, Eaf2, I79_008212, Ctdp1, I79_009809, Ccnk, I79_010679, Supt4h1, Paf1, Supt5h, Iws1, I79_012064, CUNH6orf15, Ssrp1, I79_013985, Eepd1, Polr2k, I79_014650, Cdc73, Cdk9, Supt16h, Ctr9, Polr2l, Polr2c, Polr2f, CgPICR_017319, Polr2d, H671_xg20150, Polr2b, Sidt2, Tcea2, CgPICR_018980, Supt6h, Aff1, I79_024085, I79_024503, Ccnt1, I79_025111, I79_025135
RNA Polymerase II Transcription Elongation, and Negative regulation of histone H3-K27 trimethylation: Leo1, I79_001397, Cdk13, I79_002286, Polr2a, I79_002824, Rtf1, Cinp, I79_005718, CgPICR_007098, Ctdp1, I79_009809, Ccnk, I79_010679, Supt4h1, Paf1, Supt5h, Iws1, I79_012064, CUNH6orf15, Ssrp1, I79_013985, Eepd1, Polr2k, I79_014650, Cdc73, Supt16h, Ctr9, Polr2l, Polr2c, Polr2f, CgPICR_017319, Polr2d, H671_xg20150, Polr2b, Sidt2, Tcea2, CgPICR_018980, Supt6h, I79_024085, I79_025111, I79_025135
RNA Polymerase II Transcription Elongation: Leo1, I79_001397, I79_002286, Polr2a, I79_002824, Rtf1, Cinp, CgPICR_007098, Ctdp1, I79_009809, I79_010679, Supt4h1, Paf1, Supt5h, Iws1, I79_012064, CUNH6orf15, Ssrp1, I79_013985, Eepd1, Polr2k, I79_014650, Cdc73, Supt16h, Ctr9, Polr2l, Polr2c, Polr2f, CgPICR_017319, Polr2d, Polr2b, Sidt2, Tcea2, Supt6h, I79_024085, I79_025111, I79_025135
RNA Polymerase II Transcription Elongation: Leo1, Polr2a, I79_002824, Rtf1, Cinp, CgPICR_007098, Ctdp1, I79_009809, I79_010679, Supt4h1, Paf1, Supt5h, Iws1, I79_012064, CUNH6orf15, Ssrp1, I79_013985, Eepd1, Polr2k, I79_014650, Cdc73, Supt16h, Ctr9, Polr2l, Polr2c, Polr2f, CgPICR_017319, Polr2d, Polr2b, Tcea2, Supt6h, I79_025135
RNA polymerase II, core complex, and Cdc73/Paf1 complex: Leo1, Polr2a, I79_002824, Rtf1, CgPICR_007098, Ctdp1, I79_010679, Supt4h1, Paf1, Supt5h, Iws1, CUNH6orf15, Ssrp1, I79_013985, Polr2k, I79_014650, Cdc73, Supt16h, Ctr9, Polr2l, Polr2c, Polr2f, CgPICR_017319, Polr2d, Polr2b, Tcea2, Supt6h
RNA polymerase II, core complex, and Cdc73/Paf1 complex: Leo1, Polr2a, I79_002824, Rtf1, CgPICR_007098, I79_010679, Supt4h1, Paf1, Supt5h, Ssrp1, Polr2k, I79_014650, Cdc73, Supt16h, Ctr9, Polr2l, Polr2c, Polr2f, CgPICR_017319, Polr2d, Polr2b
RNA polymerase II, core complex: Polr2a, I79_002824, I79_010679, Supt4h1, Supt5h, Polr2k, Polr2c, Polr2f, Polr2d, Polr2b
RNA polymerase II, core complex: Polr2a, Polr2k, Polr2c, Polr2f, Polr2b
Cdc73/Paf1 complex, and Histone chaperone Rttp106-like: Leo1, Rtf1, Paf1, Ssrp1, Supt16h, Ctr9
Super elongation complex, and ELL/occludin family: I79_002587, Ccnt2, I79_003761, I79_004330, Ell, Ell2, Eaf2, I79_008212, Cdk9, Aff1, Ccnt1
Super elongation complex, and ELL/occludin family: I79_002587, I79_003761, Ell, Eaf2, I79_008212, Aff1
P-TEFb complex, and Late viral transcription: Ccnt2, I79_004330, Ell2, Cdk9, Ccnt1
NELF complex: Nelfcd, I79_011089, Nelfa, Nelfe, Nelfb
RNA Polymerase III Transcription Initiation From Type 2 Promoter, and RNA polymerase I complex: Tceanc2, Polr3d, Polr1d, Gtf3c2, Polr1b, Brf2, Polr3c, Polr3gl, H671_5g13732, Polr2e, Rrn3, I79_010000, I79_010560, I79_010857, Polr3g, Polr1e, Gtf3c6, I79_012419, Polr3b, I79_012655, Polr1h, Polr1c, Polr2h, I79_018037, Gtf3c1, Polr1a, CgPICR_018060, Crcp, Gtf3c4, I79_023118, Polr3e, I79_023511, Gtf3c5, Polr1f, Gtf3c3
DNA-directed RNA polymerase, and Transcription factor TFIIIB complex: Tceanc2, Polr3d, Polr1d, Polr1b, Brf2, Polr3c, Polr3gl, H671_5g13732, Polr2e, Rrn3, I79_010000, I79_010560, I79_010857, Polr3g, Polr1e, Polr3b, I79_012655, Polr1h, Polr1c, Polr2h, I79_018037, Polr1a, CgPICR_018060, Crcp, I79_023118, Polr3e, I79_023511, Polr1f
RNA polymerase III complex: Polr3d, Polr3c, Polr3gl, H671_5g13732, Polr2e, I79_010000, I79_010560, Polr3g, Polr3b, Polr1c, CgPICR_018060, Crcp, I79_023118, Polr3e, I79_023511
RNA polymerase III complex: Polr3d, Polr3c, I79_010000, Polr3g, Polr3b, Polr1c, CgPICR_018060, Crcp, Polr3e, I79_023511
RNA polymerase III complex: Polr3d, Polr3c, Crcp, Polr3e, I79_023511
RNA polymerase I complex, and RNA polymerase I specific transcription initiation factor RRN3: Tceanc2, Polr1d, Polr1b, Rrn3, I79_010857, Polr1e, I79_012655, Polr1h, Polr2h, I79_018037, Polr1a, Polr1f
RNA polymerase I complex: Polr1d, Polr1b, Polr1e, I79_012655, Polr1h, Polr2h, Polr1f
Transcription factor TFIIIC complex: Gtf3c2, Gtf3c1, Gtf3c4, Gtf3c5, Gtf3c3
Basal transcription factors, and Triplex DNA binding: Taf3, Gtf2a2, Taf4, Taf5l, Taf12, I79_005272, I79_005652, Gtf2e2, Gtf2f2, Gtf2e1, Gtf2f1, Taf4b, Gtf2h5, Map3k2, Hrob, Tbp, I79_012652, Ccnh, Gtf2h4, Taf8, I79_013580, Taf9, Cdk7, Taf11, Gtf2h3, Taf7, I79_016314, I79_016315, Ddx11, I79_017311, Gtf2h1, Gtf2b, Taf6, I79_019487, Tbpl1, I79_020821, Taf13, Cdk20, Taf10, I79_022457, I79_022459, I79_022460, I79_022586, Taf1, I79_025727, I79_025836
Basal transcription factors, and Transcription factor TFIID complex: Taf3, Gtf2a2, Taf4, Taf5l, Taf12, I79_005272, I79_005652, Gtf2e2, Gtf2f2, Gtf2e1, Gtf2f1, Taf4b, Gtf2h5, Map3k2, Hrob, Tbp, I79_012652, Ccnh, Gtf2h4, Taf8, I79_013580, Taf9, Cdk7, Taf11, Gtf2h3, Taf7, Gtf2h1, Gtf2b, Taf6, I79_019487, Tbpl1, I79_020821, Taf13, Cdk20, Taf10, I79_022457, I79_022459, I79_022460, Taf1, I79_025727
Transcription factor TFIID complex: Taf3, Gtf2a2, Taf4, Taf12, I79_005272, I79_005652, Gtf2e2, Gtf2f2, Gtf2e1, Gtf2f1, Taf4b, Gtf2h5, Map3k2, Tbp, I79_012652, Ccnh, Gtf2h4, Taf8, I79_013580, Taf9, Cdk7, Taf11, Gtf2h3, Taf7, Gtf2h1, Gtf2b, Taf6, I79_019487, Tbpl1, I79_020821, Taf13, Taf10, I79_022457, I79_022460, Taf1
Transcription factor TFIIH holo complex, and Transcription factor TFIIA complex: Gtf2a2, I79_005652, Gtf2e2, Gtf2f2, Gtf2e1, Gtf2f1, Gtf2h5, Map3k2, Tbp, I79_012652, Ccnh, Gtf2h4, I79_013580, Cdk7, Gtf2h3, Gtf2h1, Gtf2b, Tbpl1
Transcription factor TFIIH core complex: Gtf2e2, Gtf2e1, Gtf2h5, Map3k2, Ccnh, Gtf2h4, I79_013580, Cdk7, Gtf2h3, Gtf2h1
Core TFIIH complex portion of holo TFIIH complex, and Mitogen-activated protein kinase kinase kinase 2/3, PB1 domain: Map3k2, Gtf2h4, I79_013580, Gtf2h3, Gtf2h1
Transcription factor TFIIF complex, and Transcription factor TFIIA complex: Gtf2a2, I79_005652, Gtf2f2, Gtf2f1, Tbp, Gtf2b
